A KEGG organism pathway
Organism: Pleuronectes platessa (European plaice) (Eukaryotes > Animals > Fishes > other Teleostei)
Derived from the reference map by orthology, which does not show that the pathway is active here.

Genes:
* 128436186: 18S ribosomal RNA [K01979]
* 128436188: 18S ribosomal RNA [K01979]
* 128436190: 18S ribosomal RNA [K01979]
* 128439075: 5.8S ribosomal RNA [K01986]
* mrpl1 (128438323): large subunit ribosomal protein L1 [K02863]
* mrpl10 (128427221): large subunit ribosomal protein L10 [K02864]
* rpl10a (128442652): large subunit ribosomal protein L10Ae [K02865]
* rpl10 (128442770): large subunit ribosomal protein L10e [K02866]
* mrpl11 (128446493): large subunit ribosomal protein L11 [K02867]
* rpl11 (128461408): large subunit ribosomal protein L11e [K02868]
* rpl12 (128436819): large subunit ribosomal protein L12e [K02870]
* mrpl13 (128449511): 39S ribosomal protein L13, mitochondrial [K02871]
* rpl13 (128441404): large subunit ribosomal protein L13e [K02873]
* mrpl14 (128453898): large subunit ribosomal protein L14 [K02874]
* rpl14 (128461565): large subunit ribosomal protein L14e [K02875]
* mrpl15 (128426045): large subunit ribosomal protein L15 [K02876]
* rpl15 (128461551): large subunit ribosomal protein L15e [K02877]
* mrpl16 (128437692): large subunit ribosomal protein L16 [K02878]
* mrpl17 (128449446): large subunit ribosomal protein L17 [K02879]
* mrpl18 (128445446): large subunit ribosomal protein L18 [K02881]
* rpl18a (128428601): large subunit ribosomal protein L18Ae [K02882]
* rpl18 (128449105): large subunit ribosomal protein L18e [K02883]
* 128426618: large subunit ribosomal protein L19e [K02885]
* rpl19 (128458358): large subunit ribosomal protein L19e [K02885]
* mrpl2 (128453410): large subunit ribosomal protein L2 [K02886]
* mrpl20 (128451890): large subunit ribosomal protein L20 [K02887]
* mrpl21 (128430259): large subunit ribosomal protein L21 [K02888]
* rpl21 (128425704): large subunit ribosomal protein L21e [K02889]
* mrpl22 (128457001): large subunit ribosomal protein L22 [K02890]
* rpl22l1 (128425657): large subunit ribosomal protein L22e [K02891]
* 128443055: large subunit ribosomal protein L22e [K02891]
* rpl22 (128462189): large subunit ribosomal protein L22e [K02891]
* mrpl23 (128444767): large subunit ribosomal protein L23 [K02892]
* rpl23a (128456733): large subunit ribosomal protein L23Ae [K02893]
* rpl23 (128458207): large subunit ribosomal protein L23e [K02894]
* mrpl24 (128461661): large subunit ribosomal protein L24 [K02895]
* rsl24d1 (128444456): large subunit ribosomal protein L24e [K02896]
* rpl24 (128456532): large subunit ribosomal protein L24e [K02896]
* rpl26 (128445722): large subunit ribosomal protein L26e [K02898]
* mrpl27 (128427409): large subunit ribosomal protein L27 [K02899]
* rpl27a (128444696): large subunit ribosomal protein L27Ae [K02900]
* rpl27 (128459321): large subunit ribosomal protein L27e [K02901]
* mrpl28 (128440034): large subunit ribosomal protein L28 [K02902]
* rpl28 (128424726): large subunit ribosomal protein L28e [K02903]
* rpl29 (128460342): large subunit ribosomal protein L29e [K02905]
* mrpl3 (128462048): large subunit ribosomal protein L3 [K02906]
* mrpl30 (128455848): large subunit ribosomal protein L30 [K02907]
* rpl30 (128461931): large subunit ribosomal protein L30e [K02908]
* rpl31 (128430913): large subunit ribosomal protein L31e [K02910]
* mrpl32 (128449476): large subunit ribosomal protein L32 [K02911]
* rpl32 (128442853): large subunit ribosomal protein L32e [K02912]
* mrpl33 (128450407): large subunit ribosomal protein L33 [K02913]
* mrpl34 (128454506): large subunit ribosomal protein L34 [K02914]
* rpl34 (128430179): large subunit ribosomal protein L34e [K02915]
* mrpl35 (128451144): large subunit ribosomal protein L35 [K02916]
* rpl35a (128440535): large subunit ribosomal protein L35Ae [K02917]
* rpl35 (128438845): large subunit ribosomal protein L35e [K02918]
* rpl36 (128447666): large subunit ribosomal protein L36e [K02920]
* rpl37a (128454339): large subunit ribosomal protein L37Ae [K02921]
* rpl37 (128425081): large subunit ribosomal protein L37e [K02922]
* rpl38 (128426672): large subunit ribosomal protein L38e [K02923]
* rpl39 (128445475): large subunit ribosomal protein L39e [K02924]
* 128458613: large subunit ribosomal protein L3e [K02925]
* rpl3 (128458965): large subunit ribosomal protein L3e [K02925]
* 128438564: ubiquitin-large subunit ribosomal protein L40e [K02927]
* uba52 (128447576): ubiquitin-large subunit ribosomal protein L40e [K02927]
* rpl36a (128446021): large subunit ribosomal protein L44e [K02929]
* rpl4 (128443869): large subunit ribosomal protein L4e [K02930]
* rpl6 (128438424): large subunit ribosomal protein L6e [K02934]
* mrpl12 (128458542): large subunit ribosomal protein L7/L12 [K02935]
* rpl7a (128424665): large subunit ribosomal protein L7Ae [K02936]
* rpl7 (128425782): large subunit ribosomal protein L7e [K02937]
* rpl8 (128456217): large subunit ribosomal protein L8e [K02938]
* mrpl9 (128462217): large subunit ribosomal protein L9 [K02939]
* rpl9 (128436544): large subunit ribosomal protein L9e [K02940]
* rplp0 (128454639): large subunit ribosomal protein LP0 [K02941]
* rplp1 (128461216): large subunit ribosomal protein LP1 [K02942]
* 128437160: large subunit ribosomal protein LP2 [K02943]
* rplp2a (128455927): large subunit ribosomal protein LP2 [K02943]
* rps10 (128454095): small subunit ribosomal protein S10e [K02947]
* mrps11 (128435987): small subunit ribosomal protein S11 [K02948]
* rps11 (128457987): small subunit ribosomal protein S11e [K02949]
* mrps12 (128449395): small subunit ribosomal protein S12 [K02950]
* rps12 (128460695): small subunit ribosomal protein S12e [K02951]
* rps13 (128444214): small subunit ribosomal protein S13e [K02953]
* mrps14 (128455292): small subunit ribosomal protein S14 [K02954]
* rps14 (128456888): small subunit ribosomal protein S14e [K02955]
* mrps15 (128448921): small subunit ribosomal protein S15 [K02956]
* rps15a (128437307): small subunit ribosomal protein S15Ae [K02957]
* rps15 (128455199): small subunit ribosomal protein S15e [K02958]
* 128460600: small subunit ribosomal protein S16 [K02959]
* mrps16 (128461636): small subunit ribosomal protein S16 [K02959]
* rps16 (128428643): small subunit ribosomal protein S16e [K02960]
* mrps17 (128457019): small subunit ribosomal protein S17 [K02961]
* 128437283: small subunit ribosomal protein S17e [K02962]
* zgc:114188 (128444240): small subunit ribosomal protein S17e [K02962]
* mrps18c (128424679): small subunit ribosomal protein S18 [K02963]
* mrps18a (128460049): small subunit ribosomal protein S18 [K02963]
* rps18 (128462237): small subunit ribosomal protein S18e [K02964]
* rps19 (128449787): small subunit ribosomal protein S19e [K02966]
* 128462184: small subunit ribosomal protein S19e [K02966]
* mrps2 (128462370): small subunit ribosomal protein S2 [K02967]
* rps20 (128425600): small subunit ribosomal protein S20e [K02969]
* mrps21 (128461532): small subunit ribosomal protein S21 [K02970]
* rps21 (128441982): small subunit ribosomal protein S21e [K02971]
* rps23 (128454844): small subunit ribosomal protein S23e [K02973]
* rps24 (128453840): small subunit ribosomal protein S24e [K02974]
* 128425379: small subunit ribosomal protein S26e [K02976]
* rps27a (128453337): ubiquitin-small subunit ribosomal protein S27Ae [K02977]
* rps28 (128455200): small subunit ribosomal protein S28e [K02979]
* rps29 (128460148): small subunit ribosomal protein S29e [K02980]
* rps2 (128458614): small subunit ribosomal protein S2e [K02981]
* faua (128460505): small subunit ribosomal protein S30e [K02983]
* rps3a (128436621): small subunit ribosomal protein S3Ae [K02984]
* rps3 (128439681): small subunit ribosomal protein S3e [K02985]
* rps4x (128430121): small subunit ribosomal protein S4e [K02987]
* mrps5 (128453057): small subunit ribosomal protein S5 [K02988]
* rps5 (128461266): small subunit ribosomal protein S5e [K02989]
* mrps6 (128453905): small subunit ribosomal protein S6 [K02990]
* rps6 (128437197): small subunit ribosomal protein S6e [K02991]
* mrps7 (128458306): small subunit ribosomal protein S7 [K02992]
* rps7 (128459947): small subunit ribosomal protein S7e [K02993]
* rps8a (128454307): small subunit ribosomal protein S8e [K02995]
* mrps9 (128431258): small subunit ribosomal protein S9 [K02996]
* rps9 (128449104): small subunit ribosomal protein S9e [K02997]
* rpsa (128458386): small subunit ribosomal protein SAe [K02998]
* rack1 (128445820): guanine nucleotide-binding protein subunit beta-2-like 1 protein [K14753]
* mrpl58 (128426908): peptidyl-tRNA hydrolase ICT1, mitochondrial isoform X1 [K15033; EC 3.1.1.29]
* aurkaip1 (128443034): aurora kinase A-interacting protein (small subunit ribosomal protein S38) [K16830]
* mrps22 (128439906): small subunit ribosomal protein S22 [K17401]
* mrps23 (128439774): small subunit ribosomal protein S23 [K17402]
* mrps24 (128462348): small subunit ribosomal protein S24 [K17403]
* mrps25 (128442314): small subunit ribosomal protein S25 [K17404]
* mrps26 (128450757): small subunit ribosomal protein S26 [K17405]
* mrps27 (128438283): small subunit ribosomal protein S27 [K17406]
* mrps28 (128437472): small subunit ribosomal protein S28 [K17407]
* dap3 (128449326): small subunit ribosomal protein S29 [K17408]
* mrps30 (128437810): small subunit ribosomal protein S30 [K17409]
* mrps31 (128457138): small subunit ribosomal protein S31 [K17410]
* mrps33 (128428645): small subunit ribosomal protein S33 [K17411]
* mrps34 (128458260): small subunit ribosomal protein S34 [K17412]
* mrps35 (128444688): small subunit ribosomal protein S35 [K17413]
* kgd4 (128438015): small subunit ribosomal protein S36 [K17414]
* mrpl37 (128454039): large subunit ribosomal protein L37 [K17418]
* mrpl38 (128426584): large subunit ribosomal protein L38 [K17419]
* mrpl39 (128431259): large subunit ribosomal protein L39 [K17420]
* mrpl41 (128438643): large subunit ribosomal protein L41 [K17422]
* mrpl42 (128428914): large subunit ribosomal protein L42 [K17423]
* mrpl43 (128426498): large subunit ribosomal protein L43 [K17424]
* mrpl44 (128440054): large subunit ribosomal protein L44 [K17425; EC 3.1.26.-]
* mrpl46 (128436147): large subunit ribosomal protein L46 [K17427]
* mrpl47 (128447786): large subunit ribosomal protein L47 [K17428]
* mrpl48 (128430230): large subunit ribosomal protein L48 [K17429]
* mrpl49 (128442257): large subunit ribosomal protein L49 [K17430]
* mrpl51 (128449381): large subunit ribosomal protein L51 [K17432]
* mrpl52 (128430265): large subunit ribosomal protein L52 [K17433]
* mrpl54 (128447600): large subunit ribosomal protein L54 [K17435]
* mrpl55 (128447660): large subunit ribosomal protein L55 [K17436]
* ptcd3 (128446497): pentatricopeptide repeat domain-containing protein 3 (small subunit ribosomal protein S39) [K17659]

Name of this pathway: Ribosome - Pleuronectes platessa (European plaice)
KEGG pathway pplt03010
Class: Genetic Information Processing > Translation
